Protein modification > phosphorylation > protein tyrosine phosphatase (PTP) superfamily > PTP phosphatase (SSU72)
Fragaria vesca, MapMan bin assignment (PLAZA 5.0)

Identifier: 18.4.24.3
Parent bin: Protein modification > phosphorylation > protein tyrosine phosphatase (PTP) superfamily

Genes assigned to this bin (1):
- FvH4_5g17750
